Organism: Sus scrofa

Receptors in cell-cell communication lists:
1. LRP1: listed by ConnectomeDB2025; inferred from the human pair; PMID 7721852

Ligand: LIPC